Organism: Oryza punctata

Inferred computationally, by protein orthology, from the curated rice pathway; names of forms and residue numbers follow that pathway's proteins.

Steps (the source gives no order):

(1) isopentenyl-diphosphate delta-isomerase
Inputs: IPPP
Outputs: DMAPP
Compartment: plastid stroma
Catalyst: isopentenyl-diphosphate delta-isomerase, isopentenyl-diphosphate delta-isomerase activity (EC 5.3.3.2)
Where:
  IPPP = isopentenyl diphosphate(3-)
  DMAPP = prenyl diphosphate
  isopentenyl-diphosphate delta-isomerase = any of OPUNC07G16590, OPUNC05G14520
Follows, from another pathway: 1-hydroxy-2-methyl-2-(E)-butenyl 4-diphosphate+NAD(P)H+H+->delta3-isopentenyl-PP+NAD(P)++H2O

(2) a trans-polyisoprenyln-PP+delta3-isopentenyl-PP->a trans-polyisoprenyln-PP+diphosphate
Inputs: a trans-polyisoprenyln-PP + IPPP
Outputs: a trans-polyisoprenyln-PP + PPi
Compartment: plastid stroma
Catalyst: polyprenyl synthetase, transferase activity, transferring alkyl or aryl (other than methyl) groups (EC 2.5, 2.5.1)
Where:
  polyprenyl synthetase = any of OPUNC05G24740, OPUNC12G07500

(3) di-trans,poly-cis-decaprenylcistransferase
Inputs: a cis,trans-polyisoprenyln-PP + IPPP
Outputs: a cis,trans-polyisoprenyln-PP + PPi
Compartment: plastid stroma
Catalyst: OPUNC06G04320, transferase activity, transferring alkyl or aryl (other than methyl) groups (EC 2.5, 2.5.1)

Members (5): OPUNC05G14520, OPUNC05G24740, OPUNC06G04320, OPUNC07G16590, OPUNC12G07500

Name of the pathway: Polyisoprenoid biosynthesis
Plant Reactome R-OPU-1119367; GO: isoprenoid biosynthetic process (GO:0008299)

Part of: Secondary metabolism